# Chromatin organisation > post-translational histone modification > PRC1 bifunctional histone ubiquitination and methylation reader complex > associated factors > methylation reader (SHL/EBS)

Organism: Lonicera japonica
Source: MapMan bin assignment (PLAZA 5.0)

Genes assigned to this bin (4):
Lj1A779T45, Lj1A779T46, Lj8A129G85, Lj9A378G55

Identifier: 12.3.6.2.1
Parent bin: Chromatin organisation > post-translational histone modification > PRC1 bifunctional histone ubiquitination and methylation reader complex > associated factors
